Ligand: NRXN1
Organism: Callithrix jacchus

Receptors in cell-cell communication lists:
ADGRL1: listed by ConnectomeDB2025; inferred from the human pair; PMID 22262843
CBLN1: listed by ConnectomeDB2025; inferred from the human pair; PMID 20537373
CLSTN3: listed by ConnectomeDB2025; inferred from the human pair; PMID 32434929
DAG1: listed by ConnectomeDB2025; inferred from the human pair; PMID 11470830
LRRTM1: listed by ConnectomeDB2025; inferred from the human pair; PMID 20519524
LRRTM2: listed by ConnectomeDB2025; inferred from the human pair; PMID 20064387, 39394199
LRRTM3: listed by ConnectomeDB2025; inferred from the human pair; PMID 26776509
LRRTM4: listed by ConnectomeDB2025; inferred from the human pair; PMID 20064387, 23911103, 31995730
NLGN1: listed by ConnectomeDB2025; inferred from the human pair; PMID 9325340
NLGN2: listed by ConnectomeDB2025; inferred from the human pair; PMID 17042500
NLGN3: listed by ConnectomeDB2025; inferred from the human pair; PMID 17042500, 33758193